Organism: Mus musculus
Source: Rat Genome Database Pathway Ontology annotations
Evidence codes: ISO sequence orthology

Genes annotated directly: ISO from SMPDB (28):
Cyp2u1, Cyp2j9, Alox5, Gpx1, Tbxas1, Cyp2b10, Cyp4f13, Cyp4a31, Alox15, Ltc4s, Ptgds, Cyp2e1, Ptgs2, Ephx2, Alox12, Cbr1, Alox8, Lta4h, Cyp2c29, Prxl2b, Alox12b, Ggt1, Ptgs1, Cyp4f18, Ptgis,
Akr1c18, Cyp4f16, Ptges

Pathway: valdecoxib pharmacodynamics pathway
The pathway of valdecoxib-target interaction and of the biochemical or physiological responses to drug. The drug is a selective cyclooxygenase-2 inhibitor. Currently, the prodrug parecoxib is being used as valdecoxib has been removed from the market because its side effects risks.
Identifier: PW:0001696
Parent terms: is a valdecoxib drug pathway
